A KEGG organism pathway
Organism: Candidatus Syntrophocurvum alkaliphilum (Prokaryotes > Bacteria > Clostridia > Syntrophocurvum)
Projected from a reference pathway through KEGG orthologs, so not all of it need apply to this organism.

Genes
- SYNTR_0793: D-alanyl-D-alanine dipeptidase [K08641; EC 3.4.13.22]
- SYNTR_0716: D-alanine--D-alanine ligase [K01921; EC 6.3.2.4]
- SYNTR_2106: Alanine racemase [K01775; EC 5.1.1.1]
- SYNTR_0148: Alanine racemase [K01775; EC 5.1.1.1]
- SYNTR_0539: UDP-N-acetylmuramoyl-tripeptide--D-alanyl-D-alanine ligase [K01929; EC 6.3.2.10]
- SYNTR_0540: Phospho-N-acetylmuramoyl-pentapeptide-transferase [K01000; EC 2.7.8.13]
- SYNTR_0543: UDP-N-acetylglucosamine--N-acetylmuramyl-(pentapeptide) pyrophosphoryl-undecaprenol N-acetylglucosamine transferase [K02563; EC 2.4.1.227]
- SYNTR_1963: D-alanyl-D-alanine carboxypeptidase [K07260; EC 3.4.17.14]
- SYNTR_1136: VanW-like domain containing protein [K18346]

This pathway is Vancomycin resistance - Candidatus Syntrophocurvum alkaliphilum.
KEGG pathway salq01502
Class: Human Diseases > Drug resistance: antimicrobial
